Pathway: ABC transporters - Metallosphaera cuprina
KEGG pathway mcn02010
Organism: Metallosphaera cuprina (Prokaryotes > Archaea > Thermoproteota > Metallosphaera)
Projected from a reference pathway through KEGG orthologs, so not all of it need apply to this organism.
Class: Environmental Information Processing > Membrane transport

The ATP-binding cassette (ABC) transporters form one of the largest known protein families, and are widespread in bacteria, archaea, and eukaryotes. They couple ATP hydrolysis to active transport of a wide variety of substrates such as ions, sugars, lipids, sterols, peptides, proteins, and drugs. The structure of a prokaryotic ABC transporter usually consists of three components; typically two integral membrane proteins each having six transmembrane segments, two peripheral proteins that bind and hydrolyze ATP, and a periplasmic (or lipoprotein) substrate-binding protein. Many of the genes for the three components form operons as in fact observed in many bacterial and archaeal genomes. On the other hand, in a typical eukaryotic ABC transporter, the membrane spanning protein and the ATP-binding protein are fused, forming a multi-domain protein with the membrane-spanning domain (MSD) and the nucleotide-binding domain (NBD).

Interactions and regulation (reference wiring, genes placed by orthology):
- Molybdate/Tungstate is linked to the complex of Mcup_0616 [wtpC] + Mcup_1058 [wtpB] + Mcup_1057 [wtpA] (relation type not given).
- Maltose/Maltodextrin is linked to Mcup_1626 [msmX] (relation type not given).
- Galactose oligosaccharide/Cyclomaltodextrin/Maltodextrin is linked to Mcup_1626 [msmX] (relation type not given).
- Melibiose/Raffinose/Isomaltotriose is linked to Mcup_1626 [msmX] (relation type not given).
- Mannitol/D-Sorbitol is linked to Mcup_1626 [msmX] (relation type not given).
- Sucrose/Maltose/alpha,alpha-Trehalose is linked to Mcup_1626 [msmX] (relation type not given).
- alpha,alpha-Trehalose is linked to the complex of Mcup_0960 [treV] + Mcup_0959 [treU] + Mcup_0958 [treT] + Mcup_0957 [treS] (relation type not given).
- Cellobiose is linked to Mcup_1626 [msmX] (relation type not given).
- alpha-1,5-L-Arabinobiose/alpha-1,5-L-Arabinotriose/alpha-1,5-L-Arabinotetraose is linked to Mcup_1626 [msmX] (relation type not given).
- Chitobiose is linked to Mcup_1626 [msmX] (relation type not given).
- D-Glucose/D-Mannose is linked to Mcup_1626 [msmX] (relation type not given).
- Biotin is linked to Mcup_1049 [ecfT]/Mcup_1160 [ecfT] (relation type not given).

Genes:
- Mcup_1057: extracellular solute-binding protein family 1 [K15495]
- Mcup_1058: Sulfate ABC transporter, permease protein [K15496]
- Mcup_0616: ABC transporter related protein [K15497; EC 7.3.2.5, 7.3.2.6]
- Mcup_1626: ABC transporter related bacterial G-3-P import [K10112; EC 7.5.2.-]
- Mcup_0957: extracellular solute-binding protein [K17311]
- Mcup_0958: binding-protein-dependent transport systems inner membrane component [K17312]
- Mcup_0959: binding-protein-dependent transport systems inner membrane component [K17313]
- Mcup_0960: ABC transporter related protein [K17314]
- Mcup_1049: cobalt transport protein [K16785]
- Mcup_1160: cobalt transport protein [K16785]
